EMBL GEMs Solemya velesiana gill symbiont: Glutamate metabolism
Organism: Solemya velesiana gill symbiont
4 reactions and 5 genes.
The model file names no subsystems; reactions are grouped by the subsystem or pathway that their identifiers have in BiGG, VMH, KEGG or MetaCyc, so a group may be only a fragment of its pathway.

reaction | equation | compartment | EC | gene rule | PMID
GLNS: Glutamine synthetase | ATP + L-Glutamate + Ammonium => ADP + L-Glutamine + H+ + Phosphate | cytosol | 6.3.1.2 | WP_078483769.1 | -
GLUSy: Glutamate synthase (NADPH) | 2-Oxoglutarate + L-Glutamine + H+ + NADPH => 2 L-Glutamate + NADP+ | cytosol | 1.4.1.13 | (WP_078482042.1 and WP_078482043.1) or (WP_078482043.1 and WP_078484993.1) | -
GLUDxi: Glutamate dehydrogenase  NAD | L-Glutamate + H2O + NAD+ => 2-Oxoglutarate + H+ + NADH + Ammonium | cytosol | 1.4.1.4 | WP_078484479.1 | -
GLUDy: Glutamate dehydrogenase (NADP) | L-Glutamate + H2O + NADP+ <=> 2-Oxoglutarate + H+ + NADPH + Ammonium | cytosol | 1.4.1.4 | WP_078484479.1 | -